EMBL GEMs Vibrio panuliri CAIM 703: Exchange and demand reactions
Organism: Vibrio panuliri CAIM 703
250 reactions.

Boundary reactions, extracellular space, both ways: (S)-Propane-1,2-diol; D-Glucose; H2O; 2',3'-Cyclic AMP; 2',3'-Cyclic CMP; 2',3'-Cyclic GMP; 2',3'-Cyclic UMP; H+; Bicarbonate; 2 Hydroxymethyl phenol; 2-Phosphoglycolate; D-Glycerate 2-phosphate; L-Leucine; 3'-AMP; 3'-cmp; 3'-GMP; 3 Hydroxyphenylacetic acid; L-alanine-D-glutamate-meso-2,6-diaminoheptanedioate; 3-Phospho-D-glycerate; 3'-UMP; 4-Hydroxyphenylacetaldehyde; L-Alanine; Chloride; L-alanine-D-glutamate-meso-2,6-diaminoheptanedioate-D-alanine; 5-Methylthio-D-ribose; L-Arabinose; 4-Aminobutanoate; Acetaldehyde; N-Acetyl-D-galactosamine 1-phosphate; N-Acetyl-D-glucosamine 1-phosphate; N-Acetyl-D-glucosamine; Acetate; Choline; N-Acetylmuramate; N-Acetylneuraminate; Phosphate; O-Acetyl-L-serine; Adenosine; Inosine; Ammonium; Adenine; Agmatine; L-Malate; D-Alanyl-D-alanine; L-Asparagine; L-Cysteine; D-Alanine; L-Glutamine; Glycine; L-Serine; L-Threonine; L-Arginine; Allantoin; AMP; Cys-Gly; Maltose; Maltotriose; N-Acetyl-D-glucosamine(anhydrous)N-Acetylmuramic acid; D Arabinose; Fe3+; Arbutin; L-Lysine; Ornithine; L-Aspartate; L-Phenylalanine; Arsenite; Arsenate; Potassium; L-Proline; Cellobiose; Methanol; Alpha Methyl D glucoside; Beta Methylglucoside; Butyrate (n-C4:0); Calcium; N,N'-diacetylchitobiose; Citrate; Magnesium; Mn2+; Co2+; Zinc; Succinate; Formate; Cold adapted KDO(2)-lipid (A); Oxalate; CMP; CO2; Core oligosaccharide lipid A; L-Carnitine; Cu2+; Hydrogen cyanide; O2; L-Glutamate; Cytidine; Deoxyadenosine; Deoxyinosine; DAMP; Decanoate (n-C10:0); DCMP; Deoxycytidine; Dodecanoate (n-C12:0); DGMP; Deoxyguanosine; DIMP; D-Lactate; Dimethyl sulfide; Dimethyl sulfoxide; Deoxyribose; DTMP; DUMP; Deoxyuridine; Phosphoethanolamine KDO(2)-lipid (A); Hexadecanoate (n-C16:0); Hexadecenoate (n-C16:1); Octadecanoate (n-C18:0); Octadecenoate (n-C18:1); Tetradecanoate (n-C14:0); Ethanolamine; Ethanol; H2; D-Fructose 6-phosphate; Formaldehyde; Fe2+; Enterochelin; Fe-enterobactin; Formamide; D-Fructose; D-Fructuronate; Fumarate; D-Glucose 1-phosphate; Sn-Glycero-3-phosphocholine; Sn-Glycero-3-phosphoethanolamine; Glycerophosphoglycerol; Sn-Glycero-3-phospho-1-inositol; Glycerophosphoserine; D-Glucose 6-phosphate; Alpha-D-Galactose 1-phosphate; D-Galactose; Beta D-Galactose; D-Galactonate; Galactitol; D-Glucosamine 6-phosphate; Reduced glutathione; D-Gluconate; D-Glucuronate 1-phosphate; D-Glucuronate; Glycerol 3-phosphate; Glycine betaine; Glycerol 2-phosphate; Glycolate.
Boundary reactions, extracellular space, both ways: Glycerol; 4-Amino-4-deoxy-L-arabinose modified core oligosaccharide lipid A (G. metallireducens, variant 1); GMP; Guanosine; Hydrogen peroxide; Guanine; Hydrogen sulfide; L-Histidine; L-Homoserine; 4-Hydroxyphenylacetate; Hydroquinone; Hypoxanthine; Hexanoate (n-C6:0); Taurine; Isobutyrate; L-Isoleucine; IMP; Indole; Myo-Inositol; KDO(2)-lipid IV(A); Lactose; L-alanine-D-glutamate; L-alanine-L-glutamate; KDO(2)-lipid (A); L-Lactate; Laminaribiose; Laminarin (n=30 repeat units, beta -1,3 glc); D-Mannose 6-phosphate; D-Mannose; 2(alpha-D-Mannosyl)-D-glycerate; Melibiose; L-Methionine; D-Mannitol; Molybdate; Undecaprenyl diphosphate; Nitrous oxide; Nitrogen; NMN; Nitrite; UMP; N Ribosylnicotinamide C11H15N2O5; Nitrate; Nitric oxide; Uridine; Octanoate (n-C8:0); Orotate; Phenylacetaldehyde; Propionate (n-C3:0); Phenylpropanoate; L-Prolinylglycine; Putrescine; Pyridoxamine; Pyruvate; Quinate; UDPglucose; Sulfate; L-Tryptophan; L-Tyrosine; L-Valine; Raffinose; Spermidine; Thiocyanate; UDPgalactose; Urea; D-Ribose; Salmochelin-S4-Fe-III; Salmochelin-S4; Salicin; Sulfite; Sulfur; Sucrose; D-tartrate; Tetrathionate; Thiamin; Thymidine; Trimethylamine; Trimethylamine N-oxide; Toluene; Trehalose; Thiosulfate; Tetradecenoate (n-C14:1); Tyramine; UDP-N-acetyl-D-glucosamine; Undecaprenyl phosphate; UDP-N-acetyl-D-galactosamine; UDP-D-glucuronate; Uracil; Xanthine; Xanthosine 5'-phosphate; Xanthosine; D-Xylose.
Boundary reactions, cytosol, leaves the system: 2-Octaprenyl-6-hydroxyphenol; P-Cresol; 4-Hydroxy-benzyl alcohol; 5'-deoxyribose; Bis-molybdopterin guanine dinucleotide; Heme O; Lipoate (protein bound); (2R,4S)-2-methyl-2,3,3,4-tetrahydroxytetrahydrofuran; Siroheme.